A KEGG organism pathway
Organism: Sphingobium fuliginis KK22 (Prokaryotes > Bacteria > Alphaproteobacteria > Sphingobium)
Derived from the reference map by orthology, which does not show that the pathway is active here.

Reactions
* Naphthalene => cis-1,2-Dihydronaphthalene-1,2-diol. Naphthalene + Oxygen + NADH + H+ <=> cis-1,2-Dihydronaphthalene-1,2-diol + NAD+ (R02968, EC 1.14.12.12). Catalysed by naphthalene 1,2-dioxygenase subunit alpha: H5V43_22625.
* cis-1,2-Dihydronaphthalene-1,2-diol => Naphthalene-1,2-diol. cis-1,2-Dihydronaphthalene-1,2-diol + NAD+ <=> Naphthalene-1,2-diol + NADH + H+ (R04115, EC 1.3.1.29). Catalysed by cis-1,2-dihydro-1,2-dihydroxynaphthalene/dibenzothiophene dihydrodiol dehydrogenase: hcaB (H5V43_22365).
* trans-o-Hydroxybenzylidenepyruvate => Salicylaldehyde. Salicylaldehyde + Pyruvate <=> trans-o-Hydroxybenzylidenepyruvate + H2O (R05136, EC 4.1.2.45). Catalysed by trans-o-hydroxybenzylidenepyruvate hydratase-aldolase: H5V43_22420.
* Salicylate => 2,5-Dihydroxybenzoate. Salicylate + NADH + Oxygen + H+ <=> 2,5-Dihydroxybenzoate + NAD+ + H2O (R07709, EC 1.14.13.172). Catalysed by salicylate 5-hydroxylase small subunit: H5V43_22430.
* Salicylate => 2,5-Dihydroxybenzoate. Salicylate + NADPH + Oxygen + H+ <=> 2,5-Dihydroxybenzoate + NADP+ + H2O (R07710, EC 1.14.13.172). Catalysed by salicylate 5-hydroxylase small subunit: H5V43_22430.
* 1-Methylnaphthalene => cis-1,2-Dihydroxy-1,2-dihydro-8-methylnaphthalene. 1-Methylnaphthalene + Oxygen + NADH + H+ <=> cis-1,2-Dihydroxy-1,2-dihydro-8-methylnaphthalene + NAD+ (R06909, EC 1.14.12.12). Catalysed by naphthalene 1,2-dioxygenase subunit alpha: H5V43_22625.
* cis-1,2-Dihydroxy-1,2-dihydro-8-methylnaphthalene => 1,2-Dihydroxy-8-methylnaphthalene. cis-1,2-Dihydroxy-1,2-dihydro-8-methylnaphthalene + NAD+ <=> 1,2-Dihydroxy-8-methylnaphthalene + NADH + H+ (R06910, EC 1.3.1.29). Catalysed by cis-1,2-dihydro-1,2-dihydroxynaphthalene/dibenzothiophene dihydrodiol dehydrogenase: hcaB.
* 1-Hydroxymethylnaphthalene => 1-Naphthaldehyde. 1-Hydroxymethylnaphthalene + NAD+ <=> 1-Naphthaldehyde + NADH + H+ (R06917, EC 1.1.1.1). Catalysed by S-(hydroxymethyl)glutathione dehydrogenase / alcohol dehydrogenase: H5V43_09165, H5V43_18480; alcohol dehydrogenase, propanol-preferring: H5V43_03225, H5V43_03325, adhP (H5V43_22680).
* (2-Naphthyl)methanol => 2-Naphthaldehyde. (2-Naphthyl)methanol + NAD+ <=> 2-Naphthaldehyde + NADH + H+ (R06927, EC 1.1.1.1). Catalysed by S-(hydroxymethyl)glutathione dehydrogenase / alcohol dehydrogenase: H5V43_09165, H5V43_18480; alcohol dehydrogenase, propanol-preferring: H5V43_03225, H5V43_03325, adhP.
* (2-Naphthyl)methanol => cis-1,2-Dihydroxy-1,2-dihydro-7-hydroxymethylnaphthalene. (2-Naphthyl)methanol + Oxygen + NADH + H+ <=> cis-1,2-Dihydroxy-1,2-dihydro-7-hydroxymethylnaphthalene + NAD+ (R06930, EC 1.14.12.12). Catalysed by naphthalene 1,2-dioxygenase subunit alpha: H5V43_22625.
* cis-1,2-Dihydroxy-1,2-dihydro-7-hydroxymethylnaphthalene => 1,2-Dihydroxy-7-hydroxymethylnaphthalene. cis-1,2-Dihydroxy-1,2-dihydro-7-hydroxymethylnaphthalene + NAD+ <=> 1,2-Dihydroxy-7-hydroxymethylnaphthalene + NADH + H+ (R06931, EC 1.3.1.29). Catalysed by cis-1,2-dihydro-1,2-dihydroxynaphthalene/dibenzothiophene dihydrodiol dehydrogenase: hcaB.
* 2-Methylnaphthalene => cis-1,2-Dihydroxy-1,2-dihydro-7-methylnaphthalene. 2-Methylnaphthalene + Oxygen + NADH + H+ <=> cis-1,2-Dihydroxy-1,2-dihydro-7-methylnaphthalene + NAD+ (R06937, EC 1.14.12.12). Catalysed by naphthalene 1,2-dioxygenase subunit alpha: H5V43_22625.

The pathway described above: Naphthalene degradation - Sphingobium fuliginis KK22
KEGG pathway sbar00626
Class: Metabolism > Xenobiotics biodegradation and metabolism
